7,8-dihydroneopterin triphosphate biosynthesis in Sphingobium wenxiniae LL03

Class: Cofactor biosynthesis. Proteins placed by automatic annotation (unreviewed entries).

Sub-pathway: 7,8-dihydroneopterin triphosphate from GTP
Step 1 of 1: GTP cyclohydrolase I (EC 3.5.4.16). Genes: folE (L485_22820, T0HGP8)
  GTP + H2O = 7,8-dihydroneopterin 3'-triphosphate + formate + H(+) [RHEA:17473]
